Organism: Zygosaccharomyces mellis. Proteins placed by automatic annotation (unreviewed entries).

Sub-pathway: dimethylallyl diphosphate from isopentenyl diphosphate
Step 1 of 1: isopentenyl-diphosphate Delta-isomerase (EC 5.3.3.2). Genes: IDI1 (ZYGM_002759, A0A4C2EAK3)
  isopentenyl diphosphate = dimethylallyl diphosphate [RHEA:23284]

Pathway: dimethylallyl diphosphate biosynthesis (isoprenoid biosynthesis) in Zygosaccharomyces mellis.
